EMBL GEMs Chlorobaculum limnaeum DSM 1677: Amino Acid Metabolism
Organism: Chlorobaculum limnaeum DSM 1677
4 reactions and 4 genes.
The model file names no subsystems; reactions are grouped by the subsystem or pathway that their identifiers have in BiGG, VMH, KEGG or MetaCyc, so a group may be only a fragment of its pathway.

- L-Alanine + H2O + NAD+ → H+ + NADH + Ammonium + Pyruvate in the cytosol. L-alanine dehydrogenase (EC 1.4.1.1), encoded by WP_069810116.1.
- N2-Acetyl-L-ornithine + L-Glutamate ⇌ N-Acetyl-L-glutamate + Ornithine in the cytosol. Ornithine transacetylase (EC 2.3.1.35), encoded by WP_069809537.1 or WP_084022441.1.
- ATP + CoA + 4-Hydroxyphenylacetate → AMP + Diphosphate + 4 Hydroxyphenylacetyl CoA C29H42N7O18P3S in the cytosol. Phenylacetate-CoA ligase (hydroxyphenylacetate) (EC 6.2.1.-), encoded by WP_069808438.1.
- ATP + CoA + Indole 3 acetate → AMP + Diphosphate + S-2-(indol-3-yl)acetyl-CoA in the cytosol. Phenylacetate-CoA ligase (indoleacetate), encoded by WP_069808438.1.